GDP-alpha-D-mannose biosynthesis in Columbina picui

Class: Nucleotide-sugar biosynthesis. Proteins placed by automatic annotation (unreviewed entries).

Sub-pathway: alpha-D-mannose 1-phosphate from D-fructose 6-phosphate
Step 1 of 2: mannose-6-phosphate isomerase (EC 5.3.1.8). Genes: Mpi (COLPIC_R04036, A0A7K4SGB0)
  D-mannose 6-phosphate = D-fructose 6-phosphate [RHEA:12356]
Step 2 of 2: phosphomannomutase (EC 5.4.2.8). Genes: Pmm2 (COLPIC_R01001, A0A7K4RV82), Pmm1 (COLPIC_R03661, A0A7K4SAC5)
  alpha-D-mannose 1-phosphate = D-mannose 6-phosphate [RHEA:11140]
